Pathway: Glycolysis / Gluconeogenesis - Streptomyces carpaticus SCPM-O-B-9993
KEGG pathway scaf00010
Organism: Streptomyces carpaticus SCPM-O-B-9993 (Prokaryotes > Bacteria > Actinomycetota > Kitasatosporales)
Genes are placed on KEGG's reference pathway by orthology. The organism may not use every step.
Only part of this genome's gene assignments is listed here.
Class: Metabolism > Carbohydrate metabolism

## Reactions
  D-Glyceraldehyde 3-phosphate <=> 3-Phospho-D-glyceroyl phosphate. D-Glyceraldehyde 3-phosphate + Orthophosphate + NAD+ <=> 3-Phospho-D-glyceroyl phosphate + NADH + H+ (R01061, EC 1.2.1.12). Catalysed by glyceraldehyde 3-phosphate dehydrogenase (phosphorylating): gap (N0X72_05585).
  Phosphoenolpyruvate => Pyruvate. ATP + Pyruvate <=> ADP + Phosphoenolpyruvate (R00200, EC 2.7.1.40). Catalysed by pyruvate kinase: pyk (N0X72_05930), pyk (N0X72_21680).
  D-Fructose 1,6-bisphosphate => D-Fructose 6-phosphate. D-Fructose 1,6-bisphosphate + H2O <=> D-Fructose 6-phosphate + Orthophosphate (R00762, EC 3.1.3.11). Catalysed by fructose-1,6-bisphosphatase II: glpX (N0X72_18930).
  Pyruvate + Thiamin diphosphate => 2-(alpha-Hydroxyethyl)thiamine diphosphate. Pyruvate + Thiamin diphosphate <=> 2-(alpha-Hydroxyethyl)thiamine diphosphate + CO2 (R00014, EC 1.2.4.1). Catalysed by pyruvate dehydrogenase E1 component: aceE (N0X72_06815), aceE (N0X72_07655).
  2-(alpha-Hydroxyethyl)thiamine diphosphate + Enzyme N6-(lipoyl)lysine <=> [Dihydrolipoyllysine-residue acetyltransferase] S-acetyldihydrolipoyllysine + Thiamin diphosphate (R03270, EC 1.2.4.1). Catalysed by pyruvate dehydrogenase E1 component: aceE.
  Enzyme N6-(dihydrolipoyl)lysine <=> Enzyme N6-(lipoyl)lysine. Enzyme N6-(dihydrolipoyl)lysine + NAD+ <=> Enzyme N6-(lipoyl)lysine + NADH + H+ (R07618, EC 1.8.1.4). Catalysed by dihydrolipoyl dehydrogenase: lpdA (N0X72_06800), lpdA (N0X72_13090).
  Acetate => Acetyl-CoA. ATP + Acetate + CoA <=> AMP + Diphosphate + Acetyl-CoA (R00235, EC 6.2.1.1). Catalysed by acetyl-CoA synthetase: acs (N0X72_13555).
